7-cyano-7-deazaguanine biosynthesis in Candidatus Methanobinarius endosymbioticus

Class: Purine metabolism. Proteins placed by automatic annotation (unreviewed entries).

Member: 7-carboxy-7-deazaguanine synthase (EC 4.3.99.3). Genes: queE_2 (ALNOE001_19940, A0A366M7Q1)
  6-carboxy-5,6,7,8-tetrahydropterin + H(+) = 7-carboxy-7-carbaguanine + NH4(+) [RHEA:27974]
Member: 7-cyano-7-deazaguanine synthase (EC 6.3.4.20). Genes: queC_2 (ALNOE001_20780, A0A366M9V9)
  7-carboxy-7-carbaguanine + NH4(+) + 2 ATP = 7-cyano-7-carbaguanine + 2 AMP + 2 diphosphate + 2 H(+) [RHEA:27982]
